Clusters of the STRING functional association network
Organism: Acinetobacter nosocomialis

Mixed, incl. RNA-binding S4 domain, and Inositol monophosphatase-like: ARG18785.1, ARG16767.1, ARG17159.1, cysQ, ARG17161.1
Mixed, incl. Telomere recombination, and Polypeptide deformylase: ARG18616.1, ARG18617.1, ARG18618.1, def, tsaC
Ribosome: rpmH, rpsP, rplS, rpsJ, rplC, rplD, rplW, rplB, rpsS, rplV, rpsC, rplP, rpmC, rpsQ, rplN, rplX, rplE, rpsN, rpsH, rplF, rplR, rpsE, rpmD, rplO, secY, rpmJ, rpsM, rpsK, rpsD, rplQ, rpsI, rplM, rplU, rpmA, efp, rpsB, rpsU, rpsF, rpsR, rplI, rpsT, fusA, rpsG, rpsL, rplY, rpmF, rplT, rpmI, rpmB, rpmG, rpsO, rplL, rplJ, rplA, rplK
Mostly uncharacterized, incl. RNA phosphodiester bond hydrolysis, and RNA methyltransferase activity: ARG15359.1, ARG15456.1, ARG15457.1, ybeY, ARG18705.1, miaB, ARG15682.1, ARG15683.1, ARG15685.1, mnmC, ARG15732.1, ARG15733.1, ARG15734.1, ARG15735.1, ARG17760.1, ARG17761.1, ARG17762.1, rsmI, ARG17774.1, ARG17775.1, ARG18858.1, ARG18069.1, ARG18407.1, ARG18408.1, ARG18409.1, ARG18914.1, crcB, ARG18421.1, ARG18422.1, ARG18423.1, yacG, ARG18431.1, ARG18433.1, lnt
Mostly uncharacterized, incl. RNA phosphodiester bond hydrolysis, and tRNA methyltransferase activity: ARG15359.1, ARG15456.1, ARG15457.1, ybeY, ARG18705.1, miaB, ARG15682.1, ARG15683.1, ARG15685.1, mnmC, ARG15732.1, ARG15733.1, ARG15734.1, ARG15735.1, ARG18069.1, ARG18407.1, ARG18408.1, ARG18409.1, ARG18914.1, crcB, ARG18421.1, ARG18422.1, ARG18423.1, yacG, ARG18431.1, ARG18433.1, lnt
Mixed, incl. tRNA methyltransferase activity, and ATPase regulator activity: mnmC, ARG15732.1, ARG15733.1, ARG15734.1, ARG15735.1, crcB, ARG18421.1, ARG18422.1, ARG18423.1, yacG
Mixed, incl. DNA polymerase alpha chain like domain, and Septation: mnmC, ARG15732.1, ARG15733.1, ARG15734.1, ARG15735.1
Mixed, incl. ATPase regulator activity, and Methyltransferase complex: crcB, ARG18421.1, ARG18422.1, ARG18423.1, yacG
Ribosome: rpsP, rplS, rpsJ, rplC, rplD, rplW, rplB, rpsS, rplV, rpsC, rplP, rpmC, rpsQ, rplN, rplX, rplE, rpsN, rpsH, rplF, rplR, rpsE, rpmD, rplO, secY, rpmJ, rpsM, rpsK, rpsD, rplQ, rpsI, rplM, rplU, rpmA, rpsB, rpsF, rpsR, rplI, fusA, rpsG, rpsL, rpmF, rplT, rpmI, rpmB, rpmG, rpsO, rplL, rplJ, rplA, rplK
Mixed, incl. RNA phosphodiester bond hydrolysis, endonucleolytic, and GTP metabolic process: ARG15359.1, ybeY, ARG18705.1, miaB, ARG15682.1, ARG15683.1, ARG15685.1, ARG18069.1, ARG18431.1, ARG18433.1, lnt
RNA phosphodiester bond hydrolysis, endonucleolytic, and Alkylthioltransferase activity: ybeY, ARG18705.1, miaB, ARG15682.1, ARG15683.1
Ribosome: rpsP, rpsJ, rplC, rplD, rplW, rplB, rpsS, rplV, rpsC, rplP, rpmC, rpsQ, rplN, rplX, rplE, rpsN, rpsH, rplF, rplR, rpsE, rpmD, rplO, secY, rpmJ, rpsM, rpsK, rpsD, rplQ, rpsI, rplM, rpsB, rpsF, fusA, rpsG, rpsL, rpsO
Mixed, incl. BON domain, and rRNA 2-O-methylation: ARG17760.1, ARG17761.1, ARG17762.1, rsmI, ARG17774.1, ARG17775.1, ARG18858.1
rRNA-binding: rplC, rplD, rplW, rplB, rpsS, rplV, rplP, rpmC, rplN, rplX, rplE, rplF, rplR, rpsE, rpmD, rplO, secY
Mixed, incl. DNA integration, and Nucleoside recognition: ARG17821.1, ARG17822.1, ARG17823.1, ARG18060.1, dusC, ARG18547.1, ARG18548.1, ARG18925.1, xerD, ARG18550.1
Mixed, incl. MacB, ATP-binding domain, and FtsX-like permease family: ARG17821.1, ARG17822.1, ARG17823.1, ARG18060.1, dusC
Large ribosomal subunit, and rRNA-binding: rplC, rplV, rplN, rplX, rplE, rplF, rplR, rpsE, rpmD, rplO, secY
Mixed, incl. DNA integration, and Nucleoside recognition: ARG18547.1, ARG18548.1, ARG18925.1, xerD, ARG18550.1
Mixed, incl. Peptide binding, and KOW (Kyprides, Ouzounis, Woese) motif.: rplN, rplX, rplE, rplR, rpsE, secY
Cellular lipid catabolic process, and Carnitine catabolic process: ARG15139.1, ARG15140.1, ARG15141.1, ARG15692.1, ARG15693.1, ARG15694.1, ARG15695.1, ARG15696.1, ARG15697.1, ARG15698.1, ARG15699.1, ARG15842.1, ARG15843.1, ARG15850.1, ARG16134.1, ARG16135.1, ARG16180.1, ARG16392.1, ARG16453.1, ARG16656.1, ARG16843.1, ARG17054.1, ARG17055.1, ARG17057.1, ARG17135.1, ARG17136.1, ARG17368.1, ARG17369.1, ARG17370.1, ARG17371.1, ARG17372.1, ARG17383.1, ARG17384.1, B7L44_12790, ARG17393.1, ARG17396.1, ARG17524.1, ARG17710.1, fadH-2, ARG17866.1, ARG18124.1, ARG18200.1, ARG18415.1, ARG18416.1, ARG18430.1, fadB, fadA, ARG18933.1
Lipid oxidation, and Isoprenoid catabolic process: ARG15139.1, ARG15140.1, ARG15141.1, ARG15692.1, ARG15842.1, ARG15843.1, ARG15850.1, ARG16134.1, ARG16135.1, ARG16180.1, ARG16392.1, ARG16453.1, ARG16656.1, ARG16843.1, ARG17054.1, ARG17055.1, ARG17057.1, ARG17135.1, ARG17136.1, ARG17368.1, ARG17369.1, ARG17370.1, ARG17371.1, ARG17372.1, ARG17383.1, ARG17384.1, B7L44_12790, ARG17393.1, ARG17396.1, ARG17524.1, ARG17710.1, fadH-2, ARG17866.1, ARG18124.1, ARG18200.1, ARG18415.1, ARG18416.1, ARG18430.1, fadB, fadA, ARG18933.1
Valine, leucine and isoleucine degradation, and Fatty acid beta-oxidation using acyl-CoA dehydrogenase: ARG15139.1, ARG15140.1, ARG15141.1, ARG15692.1, ARG15842.1, ARG15843.1, ARG15850.1, ARG16134.1, ARG16135.1, ARG16180.1, ARG16392.1, ARG16453.1, ARG16656.1, ARG16843.1, ARG17054.1, ARG17055.1, ARG17057.1, ARG17135.1, ARG17136.1, ARG17368.1, ARG17369.1, ARG17370.1, ARG17371.1, ARG17372.1, ARG17383.1, ARG17384.1, ARG17396.1, ARG17710.1, fadH-2, ARG17866.1, ARG18124.1, ARG18430.1, fadB, fadA, ARG18933.1
Valine, leucine and isoleucine degradation: ARG15140.1, ARG15141.1, ARG15842.1, ARG15843.1, ARG15850.1, ARG16392.1, ARG16453.1, ARG16656.1, ARG16843.1, ARG17054.1, ARG17055.1, ARG17057.1, ARG17368.1, ARG17369.1, ARG17370.1, ARG17371.1, ARG17372.1, ARG17383.1, ARG17384.1, ARG17396.1, ARG17710.1, ARG17866.1, ARG18124.1, fadB, fadA
Fatty acid degradation: ARG15140.1, ARG15141.1, ARG15842.1, ARG15843.1, ARG15850.1, ARG16392.1, ARG16453.1, ARG16656.1, ARG16843.1, ARG17054.1, ARG17055.1, ARG17057.1, ARG17710.1, ARG18124.1, fadB, fadA
Synthesis and degradation of ketone bodies, and 3-hydroxyacyl-CoA dehydrogenase activity: ARG15842.1, ARG15843.1, ARG15850.1, ARG16392.1, ARG16656.1, ARG16843.1, ARG17054.1, ARG17055.1, ARG17057.1, fadB, fadA
Thiolase, and 3-hydroxyacyl-CoA dehydrogenase activity: ARG15842.1, ARG15843.1, ARG16392.1, ARG16843.1, fadB, fadA
Isoprenoid catabolic process: ARG17368.1, ARG17369.1, ARG17370.1, ARG17371.1, ARG17372.1
acyl-CoA dehydrogenase activity, and Electron transfer flavoprotein domain: ARG15692.1, ARG16134.1, ARG16135.1, ARG17135.1, ARG17136.1, fadH-2, ARG18430.1, ARG18933.1
Mixed, incl. Acyl-CoA dehydrogenase, C-terminal domain, and 3-hydroxyacyl-CoA dehydrogenase, C-terminal domain: B7L44_12790, ARG17393.1, ARG17524.1, ARG18200.1, ARG18415.1, ARG18416.1
Isoprenoid catabolic process, and Geraniol degradation: ARG15694.1, ARG15695.1, ARG15696.1, ARG15697.1, ARG15698.1, ARG15699.1
Phenylacetate catabolic process, and NAD binding domain of 6-phosphogluconate dehydrogenase: ARG16658.1, ARG17417.1, ARG17418.1, paaX, ARG17420.1, ARG17421.1, ARG17422.1, ARG17423.1, ARG17424.1, ARG17425.1, paaJ, ARG17427.1, PaaB, PaaA, ARG17430.1
Large ribosomal subunit, and Methylation: rplC, rplV, rplF, rpmD, rplO
Phenylacetate catabolic process, and NAD binding domain of 6-phosphogluconate dehydrogenase: ARG17421.1, ARG17422.1, ARG17423.1, ARG17424.1, ARG17425.1, paaJ, ARG17427.1, PaaB, PaaA, ARG17430.1
Phenylacetate catabolic process: ARG17425.1, paaJ, ARG17427.1, PaaB, PaaA
Mixed, incl. Fatty acid biosynthetic process, and AMP-binding enzyme: ARG15158.1, ARG16102.1, ARG16256.1, ARG16509.1, ARG16523.1, ARG16546.1, ARG16547.1, ARG16548.1, ARG16549.1, ARG16550.1, ARG16551.1, ARG16552.1, entE, ARG16554.1, fabZ, ARG16965.1, ARG17332.1, ARG17366.1, ARG17367.1, ARG18837.1, ARG17385.1, ARG17392.1, ARG17499.1, ARG17546.1, ARG17547.1, ARG17548.1, ARG17549.1, ARG17550.1, ARG17646.1, ARG18001.1, acpP, fabG, fabD, ARG18204.1, ARG18904.1, ARG18412.1, ARG18413.1, ARG18596.1, ARG18932.1, ARG18661.1, ARG18662.1, ARG18663.1
Mixed, incl. Fatty acid biosynthetic process, and Secondary metabolite biosynthetic process: ARG15158.1, ARG16102.1, ARG16256.1, ARG16509.1, ARG16523.1, ARG16546.1, ARG16547.1, ARG16548.1, ARG16549.1, ARG16550.1, ARG16551.1, ARG16552.1, entE, ARG16554.1, fabZ, ARG17332.1, ARG17385.1, ARG17392.1, ARG17499.1, ARG17546.1, ARG17547.1, ARG17548.1, ARG17549.1, ARG17550.1, ARG17646.1, ARG18001.1, acpP, fabG, fabD, ARG18204.1, ARG18904.1, ARG18412.1, ARG18413.1, ARG18932.1, ARG18661.1, ARG18662.1, ARG18663.1
Mixed, incl. Fatty acid synthase activity, and Secondary metabolite biosynthetic process: ARG15158.1, ARG16102.1, ARG16256.1, ARG16546.1, ARG16547.1, ARG16548.1, ARG16549.1, ARG16550.1, ARG16551.1, ARG16552.1, entE, ARG16554.1, fabZ, ARG17392.1, ARG17646.1, ARG18001.1, acpP, fabG, fabD, ARG18904.1, ARG18932.1, ARG18661.1, ARG18662.1, ARG18663.1
Mixed, incl. Biosynthesis of siderophore group nonribosomal peptides, and Phosphopantetheine binding: ARG16256.1, ARG16546.1, ARG16547.1, ARG16548.1, ARG16549.1, ARG16550.1, ARG16551.1, ARG16552.1, entE, ARG16554.1, ARG18661.1, ARG18663.1
Phosphopantetheine binding, and Antibiotic biosynthetic process: ARG16256.1, ARG16548.1, ARG16549.1, entE, ARG18661.1, ARG18663.1
Unsaturated fatty acid metabolic process, and Fatty acid biosynthesis: ARG15158.1, ARG18001.1, acpP, fabG, fabD
